MapMan bin: Photosynthesis > photorespiration > serine hydroxymethyltransferase (SHM)
Species: Oryza sativa ssp. indica
Database: MapMan bin assignment (PLAZA 5.0)
Identifier: 1.3.5
Parent bin: Photosynthesis > photorespiration

Genes assigned to this bin (5):
OsR498G0102433100.01, OsR498G0307011500.01, OsR498G0510892600.01, OsR498G1120081300.01, OsR498G1221374800.01
